# Selenocompound metabolism - Neisseria chenwenguii
KEGG pathway nei00450
Organism: Neisseria chenwenguii (Prokaryotes > Bacteria > Betaproteobacteria > Neisseria)
Derived from the reference map by orthology, which does not show that the pathway is active here.
Class: Metabolism > Metabolism of other amino acids

Reactions
Selenate => Adenylyl selenate. ATP + Selenate <=> Diphosphate + Adenylyl selenate (R04929, EC 2.7.7.4). Catalysed by sulfate adenylyltransferase subunit 1: BG910_01210; sulfate adenylyltransferase subunit 2: BG910_00845.
L-Selenocysteine => L-Selenocystathionine. O-Phosphorylhomoserine + L-Selenocysteine <=> L-Selenocystathionine + Orthophosphate (R04944, EC 2.5.1.48). Catalysed by cystathionine gamma-synthase: BG910_02130.
Selenohomocysteine => L-Selenomethionine. Selenohomocysteine + 5-Methyltetrahydropteroyltri-L-glutamate <=> L-Selenomethionine + Tetrahydropteroyltri-L-glutamate (R09365, EC 2.1.1.14). Catalysed by 5-methyltetrahydropteroyltriglutamate--homocysteine methyltransferase: BG910_02430.
L-Selenomethionine => Selenomethionyl-tRNA(Met). ATP + L-Selenomethionine + tRNA(Met) <=> AMP + Diphosphate + Selenomethionyl-tRNA(Met) (R04773, EC 6.1.1.10). Catalysed by methionyl-tRNA synthetase: BG910_05655.
L-Selenocysteine => L-Selenocystathionine. O-Succinyl-L-homoserine + L-Selenocysteine <=> L-Selenocystathionine + Succinate (R04946, EC 2.5.1.48). Catalysed by cystathionine gamma-synthase: BG910_02130.
